Organism: Chitinophaga ginsengisegetis. Proteins placed by automatic annotation (unreviewed entries).

Sub-pathway: thiamine diphosphate from thiamine phosphate
Step 1 of 1: thiamine-phosphate kinase (EC 2.7.4.16). Genes: thiL (SAMN05660461_3925, A0A1T5P5B5)
  thiamine phosphate + ATP = thiamine diphosphate + ADP [RHEA:15913]

Not placed at a step:
Member: phosphomethylpyrimidine synthase (EC 4.1.99.17). Genes: thiC (SAMN05660461_4355, A0A1T5P897)
  5-amino-1-(5-phospho-beta-D-ribosyl)imidazole + S-adenosyl-L-methionine = 4-amino-2-methyl-5-(phosphooxymethyl)pyrimidine + CO + 5'-deoxyadenosine + formate + L-methionine + 3 H(+) [RHEA:24840]
Member: thiazole synthase (EC 2.8.1.10). Genes: thiG (SAMN05660461_4353, A0A1T5P7Y3)
  [ThiS sulfur-carrier protein]-C-terminal-Gly-aminoethanethioate + 2-iminoacetate + 1-deoxy-D-xylulose 5-phosphate = [ThiS sulfur-carrier protein]-C-terminal Gly-Gly + 2-[(2R,5Z)-2-carboxy-4-methylthiazol-5(2H)-ylidene]ethyl phosphate + 2 H2O + H(+) [RHEA:26297]

Pathway: thiamine diphosphate biosynthesis (cofactor biosynthesis) in Chitinophaga ginsengisegetis.
